MapMan bin: Redox homeostasis > thiol-based redox regulation > methionine sulfoxide reductase activities > methionine S-enantiomer sulfoxide reductase (MsrA)
Species: Salvia bowleyana
Database: MapMan bin assignment (PLAZA 5.0)
Identifier: 10.4.4.1
Parent bin: Redox homeostasis > thiol-based redox regulation > methionine sulfoxide reductase activities

Genes assigned to this bin (3):
- SalBow3G3717
- SalBow5G0692
- SalBow5G0850
